Receptor: FLRT3
Organism: Sus scrofa

Ligands in cell-cell communication lists:
1. FLRT3: listed by ConnectomeDB2025; inferred from the human pair; PMID 16440004, 25374360
2. UNC5A: listed by ConnectomeDB2025; inferred from the human pair; PMID 26633812
3. UNC5B: listed by ConnectomeDB2025; inferred from the human pair; PMID 26633812
4. UNC5C: listed by ConnectomeDB2025; inferred from the human pair; PMID 26633812
5. UNC5D: listed by ConnectomeDB2025; inferred from the human pair; PMID 26633812